Phospholipid biosynthesis in Raineyella fluvialis CBA3103

Genome GCF_009646095.1 (Actinomycetota); 4 of 8 orthologous groups present.

- PlsC, 1-acyl-sn-glycerol-3-phosphate acyltransferase (COG0204; EC 2.3.1.51): Rai3103_RS04705 (WP_153571608.1, 251 aa), Rai3103_RS11635 (WP_153573732.1, 255 aa), Rai3103_RS13840 (WP_153573076.1, 262 aa)
- Cls, Phosphatidylserine/phosphatidylglycerophosphate/cardiolipin synthase (COG1502; EC 2.7.8.8): Rai3103_RS17150 (WP_228489024.1, 73 aa)
- PgsA, Phosphatidylglycerophosphate synthase (COG0558; EC 2.7.8.5): Rai3103_RS11140 (WP_153572669.1, 206 aa), Rai3103_RS15045 (WP_153573261.1, 203 aa), Rai3103_RS15595 (WP_153573343.1, 203 aa)
- PgpB, Membrane-associated phospholipid phosphatase (COG0671; EC 3.1.3.27): Rai3103_RS04435 (WP_153571563.1, 282 aa)
Not found in this genome: PlsB (COG2937), CdsA (COG0575), Psd (COG0688), PgpA (COG1267)
